Nitrogen metabolism in Massarina eburnea CBS 473.64

Class: Energy metabolism. Proteins placed by automatic annotation (unreviewed entries).

Member: glutamate synthase (NADH) (EC 1.4.1.14). Genes: P280DRAFT_518038 (A0A6A6RZC7)
  2 L-glutamate + NAD(+) = L-glutamine + 2-oxoglutarate + NADH + H(+) [RHEA:13753]
